# Ccdc106
Organism: Mus musculus (translated from human by orthology)
Identifier: Q3ULM0
Protein name: Coiled-coil domain-containing protein 106

Regulation collected from pathway and interaction resources:
Csnk2b (Casein kinase II subunit beta) acts on Ccdc106 [PhosphoSite; PMID 30885251]
Phosphorylation at Ser129 by Csnk2b [PhosphoSite]
Phosphorylation at Ser148 by Csnk2b [PhosphoSite]
Binding partners, no direction known: Atf4 [HPRD, HuRI, InnateDB, IntAct; PMID 16169070, 25416956, 29892012, 31515488, 32296183]; Tp53 [BioGRID, HINT, HPRD, IntAct, Lit-BM-17, SPIKE; PMID 20159018, 30885251, 16169070]